# Purine metabolism - Pseudoalteromonas piscicida
KEGG pathway ppis00230
Organism: Pseudoalteromonas piscicida (Prokaryotes > Bacteria > other Gammaproteobacteria > Pseudoalteromonas)
The steps and any description are KEGG's general ones. This genome's genes are matched to them by orthology.
Class: Metabolism > Nucleotide metabolism

De novo purine biosynthesis, PRPP + glutamine => IMP (module M00048, complete in this genome):
1) 5-Phospho-alpha-D-ribose 1-diphosphate + L-Glutamine => 5-Phosphoribosylamine. 5-Phosphoribosylamine + Diphosphate + L-Glutamate <=> L-Glutamine + 5-Phospho-alpha-D-ribose 1-diphosphate + H2O (R01072, EC 2.4.2.14). Catalysed by amidophosphoribosyltransferase: B1L02_11325.
2) 5-Phosphoribosylamine => 5'-Phosphoribosylglycinamide. ATP + 5-Phosphoribosylamine + Glycine <=> ADP + Orthophosphate + 5'-Phosphoribosylglycinamide (R04144, EC 6.3.4.13). Catalysed by phosphoribosylamine---glycine ligase: B1L02_16080.
3) 5'-Phosphoribosylglycinamide => 5'-Phosphoribosyl-N-formylglycinamide. 10-Formyltetrahydrofolate + 5'-Phosphoribosylglycinamide <=> Tetrahydrofolate + 5'-Phosphoribosyl-N-formylglycinamide (R04325, EC 2.1.2.2). Catalysed by phosphoribosylglycinamide formyltransferase 1: B1L02_06445. Alternatively: Formate + ATP + 5'-Phosphoribosylglycinamide <=> ADP + Orthophosphate + 5'-Phosphoribosyl-N-formylglycinamide (R06974, EC 6.3.1.21). Catalysed by phosphoribosylglycinamide formyltransferase 2: B1L02_17360.
4) 5'-Phosphoribosyl-N-formylglycinamide => 2-(Formamido)-N1-(5'-phosphoribosyl)acetamidine. ATP + 5'-Phosphoribosyl-N-formylglycinamide + L-Glutamine + H2O <=> ADP + Orthophosphate + 2-(Formamido)-N1-(5'-phosphoribosyl)acetamidine + L-Glutamate (R04463, EC 6.3.5.3). Catalysed by phosphoribosylformylglycinamidine synthase: B1L02_02405.
5) 2-(Formamido)-N1-(5'-phosphoribosyl)acetamidine => Aminoimidazole ribotide. ATP + 2-(Formamido)-N1-(5'-phosphoribosyl)acetamidine <=> ADP + Orthophosphate + Aminoimidazole ribotide (R04208, EC 6.3.3.1). Catalysed by phosphoribosylformylglycinamidine cyclo-ligase: B1L02_06450.
6) Aminoimidazole ribotide => 5-Carboxyamino-1-(5-phospho-D-ribosyl)imidazole. ATP + Aminoimidazole ribotide + HCO3- <=> ADP + Orthophosphate + 5-Carboxyamino-1-(5-phospho-D-ribosyl)imidazole (R07404, EC 6.3.4.18). Catalysed by 5-(carboxyamino)imidazole ribonucleotide synthase: B1L02_08460.
7) 5-Carboxyamino-1-(5-phospho-D-ribosyl)imidazole <=> 1-(5-Phospho-D-ribosyl)-5-amino-4-imidazolecarboxylate (R07405, EC 5.4.99.18). Catalysed by 5-(carboxyamino)imidazole ribonucleotide mutase: purE (B1L02_08465).
8) 1-(5-Phospho-D-ribosyl)-5-amino-4-imidazolecarboxylate <=> 1-(5'-Phosphoribosyl)-5-amino-4-(N-succinocarboxamide)-imidazole. ATP + 1-(5-Phospho-D-ribosyl)-5-amino-4-imidazolecarboxylate + L-Aspartate <=> ADP + Orthophosphate + 1-(5'-Phosphoribosyl)-5-amino-4-(N-succinocarboxamide)-imidazole (R04591, EC 6.3.2.6). Catalysed by phosphoribosylaminoimidazole-succinocarboxamide synthase: B1L02_16480.
9) 1-(5'-Phosphoribosyl)-5-amino-4-(N-succinocarboxamide)-imidazole <=> 1-(5'-Phosphoribosyl)-5-amino-4-imidazolecarboxamide. 1-(5'-Phosphoribosyl)-5-amino-4-(N-succinocarboxamide)-imidazole <=> Fumarate + 1-(5'-Phosphoribosyl)-5-amino-4-imidazolecarboxamide (R04559, EC 4.3.2.2). Catalysed by adenylosuccinate lyase: B1L02_09145.
10) 1-(5'-Phosphoribosyl)-5-amino-4-imidazolecarboxamide => 1-(5'-Phosphoribosyl)-5-formamido-4-imidazolecarboxamide. 10-Formyltetrahydrofolate + 1-(5'-Phosphoribosyl)-5-amino-4-imidazolecarboxamide <=> Tetrahydrofolate + 1-(5'-Phosphoribosyl)-5-formamido-4-imidazolecarboxamide (R04560, EC 2.1.2.3). Catalysed by phosphoribosylaminoimidazolecarboxamide formyltransferase / IMP cyclohydrolase: purH (B1L02_16070).
11) 1-(5'-Phosphoribosyl)-5-formamido-4-imidazolecarboxamide <=> IMP. IMP + H2O <=> 1-(5'-Phosphoribosyl)-5-formamido-4-imidazolecarboxamide (R01127, EC 3.5.4.10). Catalysed by phosphoribosylaminoimidazolecarboxamide formyltransferase / IMP cyclohydrolase: purH.

Guanine ribonucleotide biosynthesis, IMP => GDP,GTP (module M00050, complete in this genome):
1) IMP => Xanthosine 5'-phosphate. IMP + NAD+ + H2O <=> Xanthosine 5'-phosphate + NADH + H+ (R01130, EC 1.1.1.205). Catalysed by IMP dehydrogenase: B1L02_02580.
2) Xanthosine 5'-phosphate => GMP. ATP + Xanthosine 5'-phosphate + Ammonia <=> AMP + Diphosphate + GMP (R01230, EC 6.3.5.2). Catalysed by GMP synthase (glutamine-hydrolysing): B1L02_02585, B1L02_22365. Alternatively: ATP + Xanthosine 5'-phosphate + L-Glutamine + H2O <=> AMP + Diphosphate + GMP + L-Glutamate (R01231, EC 6.3.5.2). Catalysed by GMP synthase (glutamine-hydrolysing): B1L02_02585, B1L02_22365.
3) GMP <=> GDP. ATP + GMP <=> ADP + GDP (R00332, EC 2.7.4.8). Catalysed by guanylate kinase: B1L02_16545.
4) GDP <=> GTP. ATP + GDP <=> ADP + GTP (R00330, EC 2.7.4.6). Catalysed by nucleoside-diphosphate kinase: B1L02_14175.

Adenine ribonucleotide biosynthesis, IMP => ADP,ATP (module M00049, complete in this genome):
1) IMP => N6-(1,2-Dicarboxyethyl)-AMP. GTP + IMP + L-Aspartate <=> GDP + Orthophosphate + N6-(1,2-Dicarboxyethyl)-AMP (R01135, EC 6.3.4.4). Catalysed by adenylosuccinate synthase: B1L02_15965.
2) N6-(1,2-Dicarboxyethyl)-AMP => AMP. N6-(1,2-Dicarboxyethyl)-AMP <=> Fumarate + AMP (R01083, EC 4.3.2.2). Catalysed by adenylosuccinate lyase: B1L02_09145.
3) AMP <=> ADP. ATP + AMP <=> 2 ADP (R00127, EC 2.7.4.3). Catalysed by adenylate kinase: B1L02_09640.
4) ADP <=> ATP. ATP + NDP <=> ADP + Nucleoside triphosphate (R00331, EC 2.7.4.6). Catalysed by nucleoside-diphosphate kinase: B1L02_14175.

Deoxyribonucleotide biosynthesis, ADP/GDP/CDP/UDP => dATP/dGTP/dCTP/dUTP (module M00053, complete in this genome):
1) ADP => dADP. dADP + Thioredoxin disulfide + H2O <=> Thioredoxin + ADP (R02017, EC 1.17.4.1). Catalysed by ribonucleoside-diphosphate reductase alpha chain: B1L02_07955; ribonucleoside-diphosphate reductase beta chain: B1L02_07950.
2) dADP <=> dATP. ATP + dADP <=> ADP + dATP (R01137, EC 2.7.4.6). Catalysed by nucleoside-diphosphate kinase: B1L02_14175.
3) New starting compound: GDP => dGDP. dGDP + Thioredoxin disulfide + H2O <=> GDP + Thioredoxin (R02019, EC 1.17.4.1). Catalysed by ribonucleoside-diphosphate reductase alpha chain: B1L02_07955; ribonucleoside-diphosphate reductase beta chain: B1L02_07950.
4) dGDP <=> dGTP. ATP + dGDP <=> ADP + dGTP (R01857, EC 2.7.4.6). Catalysed by nucleoside-diphosphate kinase: B1L02_14175.
5) New starting compound: CDP => dCDP. dCDP + Thioredoxin disulfide + H2O <=> Thioredoxin + CDP (R02024, EC 1.17.4.1). Catalysed by ribonucleoside-diphosphate reductase alpha chain: B1L02_07955; ribonucleoside-diphosphate reductase beta chain: B1L02_07950.
6) dCDP => dCTP. ATP + dCDP <=> ADP + dCTP (R02326, EC 2.7.4.6). Catalysed by nucleoside-diphosphate kinase: B1L02_14175.
7) New starting compound: UDP => dUDP. dUDP + Thioredoxin disulfide + H2O <=> Thioredoxin + UDP (R02018, EC 1.17.4.1). Catalysed by ribonucleoside-diphosphate reductase alpha chain: B1L02_07955; ribonucleoside-diphosphate reductase beta chain: B1L02_07950.
8) dUDP => dUTP. ATP + dUDP <=> ADP + dUTP (R02331, EC 2.7.4.6). Catalysed by nucleoside-diphosphate kinase: B1L02_14175.

Adenine ribonucleotide degradation, AMP => Urate (module M00958, partly present):
1) AMP => IMP. Reaction R00181. No gene is listed for this step.
2) IMP => Inosine. IMP + H2O <=> Inosine + Orthophosphate (R01126, EC 3.1.3.5, 3.1.3.-). Catalysed by 5'/3'-nucleotidase: B1L02_13980; 5'-nucleotidase / UDP-sugar diphosphatase: ushA (B1L02_19825); GMP/IMP 5'-nucleotidase: B1L02_00915.
3) From the substrate of step 1: AMP => Adenosine. AMP + H2O <=> Adenosine + Orthophosphate (R00183, EC 3.1.3.5). Catalysed by 5'/3'-nucleotidase: B1L02_13980; 5'-nucleotidase / UDP-sugar diphosphatase: ushA.
4) Adenosine => Inosine. Adenosine + H2O <=> Inosine + Ammonia (R01560, EC 3.5.4.4). Catalysed by adenosine deaminase: B1L02_00450; purine-nucleoside/S-methyl-5'-thioadenosine phosphorylase / adenosine deaminase: B1L02_04875.
5) Inosine <=> Hypoxanthine. Inosine + Orthophosphate <=> Hypoxanthine + alpha-D-Ribose 1-phosphate (R01863, EC 2.4.2.1). Catalysed by purine-nucleoside phosphorylase: deoD (B1L02_22540); purine-nucleoside/S-methyl-5'-thioadenosine phosphorylase / adenosine deaminase: B1L02_04875.
6) Hypoxanthine => Xanthine. Reaction R01768 or R01769. No gene is listed for this step.
7) Xanthine => Urate. Reaction R02103 or R02107. No gene is listed for this step.

Guanine ribonucleotide degradation, GMP => Urate (module M00959, partly present):
1) GMP => Guanosine. GMP + H2O <=> Guanosine + Orthophosphate (R01227, EC 3.1.3.5, 3.1.3.-). Catalysed by 5'/3'-nucleotidase: B1L02_13980; 5'-nucleotidase / UDP-sugar diphosphatase: ushA; GMP/IMP 5'-nucleotidase: B1L02_00915.
2) Guanosine <=> Guanine. Guanosine + Orthophosphate <=> Guanine + alpha-D-Ribose 1-phosphate (R02147, EC 2.4.2.1). Catalysed by purine-nucleoside phosphorylase: deoD; purine-nucleoside/S-methyl-5'-thioadenosine phosphorylase / adenosine deaminase: B1L02_04875.
3) Guanine => Xanthine. Reaction R01676. No gene is listed for this step.
4) Xanthine => Urate. Reaction R02103 or R02107. No gene is listed for this step.

Further reactions:
  D-Ribose 5-phosphate => 5-Phospho-alpha-D-ribose 1-diphosphate. ATP + D-Ribose 5-phosphate <=> AMP + 5-Phospho-alpha-D-ribose 1-diphosphate (R01049, EC 2.7.6.1). Catalysed by ribose-phosphate pyrophosphokinase: B1L02_13305, B1L02_17905.
  1-(5'-Phosphoribosyl)-5-amino-4-imidazolecarboxamide <=> 5-Amino-4-imidazolecarboxyamide. 1-(5'-Phosphoribosyl)-5-amino-4-imidazolecarboxamide + Diphosphate <=> 5-Amino-4-imidazolecarboxyamide + 5-Phospho-alpha-D-ribose 1-diphosphate (R04378, EC 2.4.2.7). Catalysed by adenine phosphoribosyltransferase: B1L02_10525.
  AMP => Adenine. AMP + H2O <=> Adenine + D-Ribose 5-phosphate (R00182, EC 3.2.2.4). Catalysed by pyrimidine/purine-5'-nucleotide nucleosidase: B1L02_20535.
  Adenine <=> Deoxyadenosine. Deoxyadenosine + Orthophosphate <=> Adenine + 2-Deoxy-D-ribose 1-phosphate (R02557, EC 2.4.2.1). Catalysed by purine-nucleoside phosphorylase: deoD.
  dAMP <=> dADP. ATP + dAMP <=> ADP + dADP (R01547, EC 2.7.4.3). Catalysed by adenylate kinase: B1L02_09640.
  dAMP <=> Deoxyadenosine. dAMP + H2O <=> Deoxyadenosine + Orthophosphate (R02088, EC 3.1.3.5). Catalysed by 5'/3'-nucleotidase: B1L02_13980; 5'-nucleotidase / UDP-sugar diphosphatase: ushA.
  Deoxyadenosine => Deoxyinosine. Deoxyadenosine + H2O <=> Deoxyinosine + Ammonia (R02556, EC 3.5.4.4). Catalysed by adenosine deaminase: B1L02_00450.
  Deoxyinosine <=> Hypoxanthine. Deoxyinosine + Orthophosphate <=> Hypoxanthine + 2-Deoxy-D-ribose 1-phosphate (R02748, EC 2.4.2.1). Catalysed by purine-nucleoside phosphorylase: deoD.
  AMP <=> Adenine. AMP + Diphosphate <=> Adenine + 5-Phospho-alpha-D-ribose 1-diphosphate (R00190, EC 2.4.2.7). Catalysed by adenine phosphoribosyltransferase: B1L02_10525.
  Inosine <=> IMP. ATP + Inosine <=> ADP + IMP (R01131, EC 2.7.1.73). Catalysed by inosine kinase: B1L02_02385.
  Adenosine <=> Adenine. Adenosine + Orthophosphate <=> Adenine + alpha-D-Ribose 1-phosphate (R01561, EC 2.4.2.1). Catalysed by purine-nucleoside phosphorylase: deoD; purine-nucleoside/S-methyl-5'-thioadenosine phosphorylase / adenosine deaminase: B1L02_04875.
  Xanthosine 5'-phosphate => Xanthosine. Xanthosine 5'-phosphate + H2O <=> Xanthosine + Orthophosphate (R02719, EC 3.1.3.5). Catalysed by 5'/3'-nucleotidase: B1L02_13980; 5'-nucleotidase / UDP-sugar diphosphatase: ushA.
  Xanthosine <=> Xanthine. Xanthosine + Orthophosphate <=> Xanthine + alpha-D-Ribose 1-phosphate (R02297, EC 2.4.2.1). Catalysed by purine-nucleoside phosphorylase: deoD.
  P1,P4-Bis(5'-adenosyl)tetraphosphate => ADP. P1,P4-Bis(5'-adenosyl)tetraphosphate + H2O <=> 2 ADP (R00125, EC 3.6.1.41). Catalysed by bis(5'-nucleosyl)-tetraphosphatase (symmetrical): B1L02_02825.
  ATP => AMP. ATP + H2O <=> AMP + Diphosphate (R00087, EC 3.6.1.9). Catalysed by nucleoside triphosphate diphosphatase: B1L02_11300.
  3',5'-Cyclic AMP => AMP. 3',5'-Cyclic AMP + H2O <=> AMP (R00191, EC 3.1.4.53). Catalysed by 3',5'-cyclic-AMP phosphodiesterase: B1L02_13785.
  GMP <=> Guanosine. ATP + Guanosine <=> ADP + GMP (R01228, EC 2.7.1.73). Catalysed by inosine kinase: B1L02_02385.
  dGTP => dGMP. dGTP + H2O <=> dGMP + Diphosphate (R01855, EC 3.6.1.-). Catalysed by XTP/dITP diphosphohydrolase: B1L02_13900.
  dGMP <=> Deoxyguanosine. dGMP + H2O <=> Deoxyguanosine + Orthophosphate (R01968, EC 3.1.3.5). Catalysed by 5'/3'-nucleotidase: B1L02_13980; 5'-nucleotidase / UDP-sugar diphosphatase: ushA.
  dGMP <=> dGDP. ATP + dGMP <=> ADP + dGDP (R02090, EC 2.7.4.8). Catalysed by guanylate kinase: B1L02_16545.
  N6-Succino-2-amino-2'-deoxyadenylate => dZMP. N6-Succino-2-amino-2'-deoxyadenylate <=> dZMP + Fumarate (R12851, EC 4.3.2.2). Catalysed by adenylosuccinate lyase: B1L02_09145.
  dZMP => dZDP. dZMP + ATP <=> dZDP + ADP (R12852, EC 2.7.4.8). Catalysed by guanylate kinase: B1L02_16545.
  dZDP => dZTP. dZDP + ATP <=> dZTP + ADP (R12853, EC 2.7.4.6). Catalysed by nucleoside-diphosphate kinase: B1L02_14175.
  Deoxyguanosine <=> Guanine. Deoxyguanosine + Orthophosphate <=> Guanine + 2-Deoxy-D-ribose 1-phosphate (R01969, EC 2.4.2.1). Catalysed by purine-nucleoside phosphorylase: deoD.
  dGTP => Deoxyguanosine. dGTP + H2O <=> Deoxyguanosine + Triphosphate (R01856, EC 3.1.5.1). Catalysed by dGTPase: B1L02_06600, B1L02_18620.
  GTP => GMP. GTP + H2O <=> GMP + Diphosphate (R00426, EC 3.6.1.9). Catalysed by nucleoside triphosphate diphosphatase: B1L02_11300.
  GTP => Guanosine 3'-diphosphate 5'-triphosphate. ATP + GTP <=> AMP + Guanosine 3'-diphosphate 5'-triphosphate (R00429, EC 2.7.6.5). Catalysed by GTP pyrophosphokinase: B1L02_11305; GTP diphosphokinase / guanosine-3',5'-bis(diphosphate) 3'-diphosphatase: B1L02_16535.
  Guanosine 3'-diphosphate 5'-triphosphate <=> Guanosine 3',5'-bis(diphosphate). Guanosine 3'-diphosphate 5'-triphosphate + H2O <=> Guanosine 3',5'-bis(diphosphate) + Orthophosphate (R03409, EC 3.6.1.11, 3.6.1.40). Catalysed by exopolyphosphatase / guanosine-5'-triphosphate,3'-diphosphate pyrophosphatase: B1L02_00525, B1L02_16255.
  Guanosine 3',5'-bis(diphosphate) <=> GDP. Guanosine 3',5'-bis(diphosphate) + H2O <=> GDP + Diphosphate (R00336, EC 3.1.7.2). Catalysed by GTP diphosphokinase / guanosine-3',5'-bis(diphosphate) 3'-diphosphatase: B1L02_16535.
  ITP => IDP. ITP + H2O <=> IDP + Orthophosphate (R00719, EC 3.6.1.73). Catalysed by inosine/xanthosine triphosphatase: B1L02_15030.
  IDP <=> ITP. ATP + IDP <=> ADP + ITP (R00722, EC 2.7.4.6). Catalysed by nucleoside-diphosphate kinase: B1L02_14175.
  ITP => IMP. ITP + H2O <=> IMP + Diphosphate (R00720, EC 3.6.1.66). Catalysed by XTP/dITP diphosphohydrolase: B1L02_13900; nucleoside triphosphate diphosphatase: B1L02_11300.
  ADP-ribose => D-Ribose 5-phosphate. ADP-ribose + H2O <=> AMP + D-Ribose 5-phosphate (R01054, EC 3.6.1.13, 3.6.1.-). Catalysed by ADP-ribose diphosphatase: B1L02_13795; ADP compounds hydrolase: B1L02_00920.
  alpha-D-Ribose 1-phosphate <=> D-Ribose 5-phosphate (R01057, EC 5.4.2.7). Catalysed by phosphopentomutase: B1L02_22535.
  XTP => Xanthosine 5'-phosphate. XTP + H2O <=> Xanthosine 5'-phosphate + Diphosphate (R02720, EC 3.6.1.66). Catalysed by XTP/dITP diphosphohydrolase: B1L02_13900.
  dIDP <=> dITP. ATP + dIDP <=> ADP + dITP (R03530, EC 2.7.4.6). Catalysed by nucleoside-diphosphate kinase: B1L02_14175.
  dITP => 2'-Deoxyinosine 5'-phosphate. dITP + H2O <=> 2'-Deoxyinosine 5'-phosphate + Diphosphate (R03531, EC 3.6.1.66). Catalysed by XTP/dITP diphosphohydrolase: B1L02_13900.
  2',3'-Cyclic AMP => 3'-AMP. 2',3'-Cyclic AMP + H2O <=> 3'-AMP (R03537, EC 3.1.4.16). Catalysed by 2',3'-cyclic-nucleotide 2'-phosphodiesterase / 3'-nucleotidase: B1L02_08160.
  3'-AMP => Adenosine. 3'-AMP + H2O <=> Adenosine + Orthophosphate (R01562, EC 3.1.3.6). Catalysed by 2',3'-cyclic-nucleotide 2'-phosphodiesterase / 3'-nucleotidase: B1L02_08160; 5'/3'-nucleotidase: B1L02_13980.
  2',3'-Cyclic GMP => Guanosine 3'-phosphate. 2',3'-Cyclic GMP + H2O <=> Guanosine 3'-phosphate (R05135, EC 3.1.4.16). Catalysed by 2',3'-cyclic-nucleotide 2'-phosphodiesterase / 3'-nucleotidase: B1L02_08160.
  Guanosine 3'-phosphate => Guanosine. Guanosine 3'-phosphate + H2O <=> Guanosine + Orthophosphate (R02148, EC 3.1.3.6). Catalysed by 2',3'-cyclic-nucleotide 2'-phosphodiesterase / 3'-nucleotidase: B1L02_08160; 5'/3'-nucleotidase: B1L02_13980.
  Sulfate => Adenylyl sulfate. ATP + Sulfate <=> Diphosphate + Adenylyl sulfate (R00529, EC 2.7.7.4). Catalysed by sulfate adenylyltransferase subunit 1: B1L02_01540; sulfate adenylyltransferase subunit 2: B1L02_01545.
  Adenylyl sulfate => 3'-Phosphoadenylyl sulfate. ATP + Adenylyl sulfate <=> ADP + 3'-Phosphoadenylyl sulfate (R00509, EC 2.7.1.25). Catalysed by adenylylsulfate kinase: cysC (B1L02_01530).

Modules complete in this genome:
  De novo purine biosynthesis, PRPP + glutamine => IMP (M00048)
  Adenine ribonucleotide biosynthesis, IMP => ADP,ATP (M00049)
  Guanine ribonucleotide biosynthesis, IMP => GDP,GTP (M00050)
  Deoxyribonucleotide biosynthesis, ADP/GDP/CDP/UDP => dATP/dGTP/dCTP/dUTP (M00053)
  PRPP biosynthesis, ribose-5P => PRPP (M00005)
